A KEGG organism pathway
Organism: Paraburkholderia dioscoreae (Prokaryotes > Bacteria > Betaproteobacteria > Paraburkholderia)
Projected from a reference pathway through KEGG orthologs, so not all of it need apply to this organism.

## Reaction sequence 1
1. L-Glutamate => 4-Aminobutanoate. L-Glutamate <=> 4-Aminobutanoate + CO2 (R00261, EC 4.1.1.15). Catalysed by glutamate decarboxylase: gadA (PDMSB3_0729).
2. 4-Aminobutanoate <=> Succinate semialdehyde. 4-Aminobutanoate + 2-Oxoglutarate <=> Succinate semialdehyde + L-Glutamate (R01648, EC 2.6.1.19). Catalysed by 4-aminobutyrate aminotransferase: gabT (PDMSB3_2136.1), puuE (PDMSB3_2556.1). Alternatively: 4-Aminobutanoate + Pyruvate <=> Succinate semialdehyde + L-Alanine (R10178, EC 2.6.1.96). Catalysed by 4-aminobutyrate---pyruvate transaminase: spuC (PDMSB3_2401.1).
3. Succinate semialdehyde => Succinate. Succinate semialdehyde + NAD+ + H2O <=> Succinate + NADH + H+ (R00713, EC 1.2.1.16). Catalysed by succinate-semialdehyde dehydrogenase / glutarate-semialdehyde dehydrogenase: ssdA (PDMSB3_0720.1), gabD (PDMSB3_1616.1), araE (PDMSB3_2281), gabD (PDMSB3_2406.1), gabD (PDMSB3_2557.1), gabD (PDMSB3_3320.1). Alternatively: Succinate semialdehyde + NADP+ + H2O <=> Succinate + NADPH + H+ (R00714, EC 1.2.1.16, 1.2.1.79). Catalysed by succinate-semialdehyde dehydrogenase / glutarate-semialdehyde dehydrogenase: ssdA, gabD, araE.

## Reaction sequence 2 (genes listed for only part of it)
1. Acetyl-CoA <=> Acetoacetyl-CoA. 2 Acetyl-CoA <=> CoA + Acetoacetyl-CoA (R00238, EC 2.3.1.16, 2.3.1.9). Catalysed by acetyl-CoA C-acetyltransferase: thlA (PDMSB3_0283), bktB (PDMSB3_1066), PDMSB3_1737, PDMSB3_1751, yqeF (PDMSB3_1954), atoB (PDMSB3_1960), thlA (PDMSB3_2650.1), bktB (PDMSB3_3067.1), fadA (PDMSB3_2053).
2. Acetoacetyl-CoA + Acetyl-CoA => (S)-3-Hydroxy-3-methylglutaryl-CoA. Reaction R01978. No gene is listed for this step.
3. (S)-3-Hydroxy-3-methylglutaryl-CoA => Acetoacetate + Acetyl-CoA. (S)-3-Hydroxy-3-methylglutaryl-CoA <=> Acetyl-CoA + Acetoacetate (R01360, EC 4.1.3.4). Catalysed by hydroxymethylglutaryl-CoA lyase: liuE (PDMSB3_0268).
4. Acetoacetate <=> (R)-3-Hydroxybutanoate. (R)-3-Hydroxybutanoate + NAD+ <=> Acetoacetate + NADH + H+ (R01361, EC 1.1.1.30). Catalysed by 3-hydroxybutyrate dehydrogenase: PDMSB3_1386, PDMSB3_2185.1.
5. From the product of step 3: Acetoacetate => Acetone. Acetoacetate <=> Acetone + CO2 (R01366, EC 4.1.1.4). Catalysed by acetoacetate decarboxylase: PDMSB3_0240.1, PDMSB3_1576.

## Further reactions
Acetoacetate <=> Acetoacetyl-CoA. Succinyl-CoA + Acetoacetate <=> Succinate + Acetoacetyl-CoA (R00410, EC 2.8.3.5). Catalysed by 3-oxoacid CoA-transferase subunit A: atoD (PDMSB3_3060); 3-oxoacid CoA-transferase subunit B: atoA (PDMSB3_3059).
Propan-2-ol <=> Acetone. Propan-2-ol + NAD+ <=> Acetone + NADH + H+ (R10703, EC 1.1.1.-). Catalysed by alcohol dehydrogenase: PDMSB3_2505.
Methyl acetate => Methanol. Methyl acetate + H2O <=> Acetate + Methanol (R10705, EC 3.1.1.114). Catalysed by methyl acetate hydrolase: PDMSB3_1695.1.
Succinate <=> Fumarate. Quinone + Succinate <=> Hydroquinone + Fumarate (R02164, EC 1.3.5.1). Catalysed by succinate dehydrogenase flavoprotein subunit: sdhA (PDMSB3_0158.1); succinate dehydrogenase iron-sulfur subunit: sdhB (PDMSB3_0159.1); succinate dehydrogenase cytochrome b subunit: PDMSB3_0156.1; succinate dehydrogenase membrane anchor subunit: PDMSB3_0157.1.
(R)-Malate <=> Pyruvate. (R)-Malate + NAD+ <=> Pyruvate + CO2 + NADH + H+ (R00215, EC 1.1.1.83). Catalysed by tartrate dehydrogenase/decarboxylase / D-malate dehydrogenase: ttuC (PDMSB3_1468.1), yeaU (PDMSB3_1615.1).
Pyruvate => (S)-2-Acetolactate. (S)-2-Acetolactate + CO2 <=> 2 Pyruvate (R00226, EC 2.2.1.6). Catalysed by acetolactate synthase I/II/III large subunit: PDMSB3_1227, ilvI (PDMSB3_1301), PDMSB3_3299.1, PDMSB3_4284; acetolactate synthase I/III small subunit: ilvH (PDMSB3_1302).
Butanal => Butanoyl-CoA. Butanal + CoA + NAD+ <=> Butanoyl-CoA + NADH + H+ (R01172, EC 1.2.1.10). Catalysed by acetaldehyde dehydrogenase: mhpF (PDMSB3_0766.1).
Butanoyl-CoA => Crotonoyl-CoA. Butanoyl-CoA + FAD <=> FADH2 + Crotonoyl-CoA (R01175, EC 1.3.8.1). Catalysed by butyryl-CoA dehydrogenase: mmgC (PDMSB3_0281).
Crotonoyl-CoA => Butanoyl-CoA. Butanoyl-CoA + NAD+ <=> Crotonoyl-CoA + NADH + H+ (R01171, EC 1.3.1.44). Catalysed by enoyl-[acyl-carrier protein] reductase / trans-2-enoyl-CoA reductase (NAD+): fabV (PDMSB3_2132).
Crotonoyl-CoA <=> (S)-3-Hydroxybutanoyl-CoA. (S)-3-Hydroxybutanoyl-CoA <=> Crotonoyl-CoA + H2O (R03026, EC 4.2.1.17). Catalysed by enoyl-CoA hydratase: fadB (PDMSB3_2550), paaF (PDMSB3_3912).
(S)-3-Hydroxybutanoyl-CoA <=> Acetoacetyl-CoA. (S)-3-Hydroxybutanoyl-CoA + NAD+ <=> Acetoacetyl-CoA + NADH + H+ (R01975, EC 1.1.1.35). Catalysed by 3-hydroxyacyl-CoA dehydrogenase: PDMSB3_0500, PDMSB3_2052, PDMSB3_3043.
(S)-3-Hydroxybutanoyl-CoA <=> Acetoacetyl-CoA. (S)-3-Hydroxybutanoyl-CoA + NADP+ <=> Acetoacetyl-CoA + NADPH + H+ (R01976, EC 1.1.1.157). Catalysed by 3-hydroxybutyryl-CoA dehydrogenase: PDMSB3_0107.1, hbd (PDMSB3_1067), PDMSB3_1352, hbd (PDMSB3_2365.1), hbd (PDMSB3_3068.1).
(R)-3-Hydroxybutanoyl-CoA <=> Acetoacetyl-CoA. (R)-3-Hydroxybutanoyl-CoA + NADP+ <=> Acetoacetyl-CoA + NADPH + H+ (R01977, EC 1.1.1.36). Catalysed by acetoacetyl-CoA reductase: phaB (PDMSB3_1955), phaB (PDMSB3_3094.1).
(R)-3-Hydroxybutanoyl-CoA <=> Poly-beta-hydroxybutyrate. n (R)-3-Hydroxybutanoyl-CoA <=> Poly-beta-hydroxybutyrate + n CoA (R04254, EC 2.3.1.304). Catalysed by poly[(R)-3-hydroxyalkanoate] polymerase subunit PhaC: phaC (PDMSB3_1953), phaC (PDMSB3_3090.1).
Poly-beta-hydroxybutyrate <=> (R)-3-((R)-3-Hydroxybutanoyloxy)butanoate. Poly-beta-hydroxybutyrate + H2O <=> Poly[(R)-3-hydroxybutanoate]x + (R)-3-((R)-3-Hydroxybutanoyloxy)butanoate (R05118, EC 3.1.1.75). Catalysed by poly(3-hydroxybutyrate) depolymerase: PDMSB3_0110.1, PDMSB3_1215.
(R)-3-((R)-3-Hydroxybutanoyloxy)butanoate <=> (R)-3-Hydroxybutanoate. (R)-3-((R)-3-Hydroxybutanoyloxy)butanoate + H2O <=> 2 (R)-3-Hydroxybutanoate (R00048, EC 3.1.1.22). Catalysed by hydroxybutyrate-dimer hydrolase: PDMSB3_0875.1.
4-Hydroxybutanoic acid <=> Succinate semialdehyde. 4-Hydroxybutanoic acid + NAD+ <=> Succinate semialdehyde + NADH + H+ (R01644, EC 1.1.1.61). Catalysed by 4-hydroxybutyrate dehydrogenase: PDMSB3_3115; 4-hydroxybutyrate dehydrogenase / sulfolactaldehyde 3-reductase: yihU (PDMSB3_2375.1).
Maleic acid <=> Fumarate (R01087, EC 5.2.1.1). Catalysed by maleate isomerase: maiA (PDMSB3_0606).
2-Hydroxyglutarate <=> 2-Hydroxyglutaryl-CoA. Acetyl-CoA + 2-Hydroxyglutarate <=> Acetate + 2-Hydroxyglutaryl-CoA (R04000, EC 2.8.3.12). Catalysed by glutaconate CoA-transferase, subunit A: PDMSB3_1763; glutaconate CoA-transferase, subunit B: PDMSB3_1762.
Succinyl-CoA <=> Succinate. Succinyl-CoA + Acetate <=> Acetyl-CoA + Succinate (R10343, EC 2.8.3.18). Catalysed by succinyl-CoA:acetate CoA-transferase: cat (PDMSB3_1195.1), PDMSB3_3046.1, cat (PDMSB3_3171.1).

This pathway is Butanoate metabolism - Paraburkholderia dioscoreae.
KEGG pathway pdio00650
Class: Metabolism > Carbohydrate metabolism

## Modules complete in this genome
GABA (gamma-Aminobutyrate) shunt (M00027)
